# beta-Lactam resistance - Pontibacillus sp. HMF3514
KEGG pathway pof01501
Organism: Pontibacillus sp. HMF3514 (Prokaryotes > Bacteria > Bacilli > Pontibacillus)
Genes are placed on KEGG's reference pathway by orthology. The organism may not use every step.
Class: Human Diseases > Drug resistance: antimicrobial

[Interactions and regulation (reference wiring, genes placed by orthology)]
* beta-Lactam antibiotics inhibits GS400_10790 [mrcA], GS400_15165 [pbp1b], GS400_04635 [pbp2A] and the complex of GS400_17830 [acrB] + GS400_17835 [acrA].
* beta-Lactam antibiotics indirectly activates GS400_05145 [oppA] group (GS400_05145 [oppA], GS400_05150 [oppB], GS400_05155 [oppC], GS400_05160 [oppD], GS400_05165 [oppF]).
* GS400_05145 [oppA] group indirectly activates nagZ.

[Genes]
* nagZ (GS400_09675): beta-N-acetylhexosaminidase [K01207; EC 3.2.1.52]
* GS400_05145: peptide ABC transporter substrate-binding protein [K15580]
* GS400_05150: ABC transporter permease subunit [K15581]
* GS400_05155: ABC transporter permease subunit [K15582]
* GS400_05160: ATP-binding cassette domain-containing protein [K15583]
* GS400_05165: ATP-binding cassette domain-containing protein [K10823]
* GS400_17835: efflux RND transporter periplasmic adaptor subunit [K03585]
* GS400_17830: MMPL family transporter [K18138]
* GS400_10790: PBP1A family penicillin-binding protein [K05366; EC 2.4.99.28, 3.4.16.4]
* GS400_15165: penicillin-binding protein [K03693]
* GS400_04635: PBP1A family penicillin-binding protein [K12555; EC 2.4.99.28, 3.4.16.4]
